Protein biosynthesis > organelle machinery > plastidial ribosome > small ribosomal subunit proteome > component psRPS4
Capsicum annuum, MapMan bin assignment (PLAZA 5.0)

Identifier: 17.7.2.2.4
Parent bin: Protein biosynthesis > organelle machinery > plastidial ribosome > small ribosomal subunit proteome

Genes assigned to this bin (6):
- CAN.G129.6
- CAN.G65.126
- CAN.G1183.7
- CAN.G100.47
- CAN.G1478.12
- CAN.G551.66
